GDP-alpha-D-mannose biosynthesis in Ferrimonas lipolytica

Class: Nucleotide-sugar biosynthesis. Proteins placed by automatic annotation (unreviewed entries).

Sub-pathway: GDP-alpha-D-mannose from alpha-D-mannose 1-phosphate (GTP route)
Step 1 of 1: mannose-1-phosphate guanylyltransferase (EC 2.7.7.13). Genes: HER31_17040 (A0A6H1UIL5)
  alpha-D-mannose 1-phosphate + GTP + H(+) = GDP-alpha-D-mannose + diphosphate [RHEA:15229]
